Organism: Homo sapiens
Evidence: text mining, prediction, high-throughput screens or automatic expansion of pathway diagrams; not curated as such by hand

Text-mined or predicted regulation:
1. LRRFIP1 (Leucine-rich repeat flightless-interacting protein 1) induces transcription of [this gene product] [ExTRI; PMID 9506991]

Target: KIR3DL2
Identifier: P43630
Protein name: Killer cell immunoglobulin-like receptor 3DL2